Pyridoxal 5'-phosphate biosynthesis in Desulfurococcus amylolyticus DSM 16532

Class: Cofactor biosynthesis. Proteins placed by automatic annotation (unreviewed entries).

Member: pyridoxal 5'-phosphate synthase (glutamine hydrolyzing) (EC 4.3.3.6). Genes: pdxS (Desfe_0451, I3XQY2)
  aldehydo-D-ribose 5-phosphate + D-glyceraldehyde 3-phosphate + L-glutamine = pyridoxal 5'-phosphate + L-glutamate + phosphate + 3 H2O + H(+) [RHEA:31507]
Member: pyridoxal 5'-phosphate synthase (glutamine hydrolyzing) (EC 4.3.3.6); glutaminase (EC 3.5.1.2). Genes: pdxT (Desfe_0452, I3XQY3)
  aldehydo-D-ribose 5-phosphate + D-glyceraldehyde 3-phosphate + L-glutamine = pyridoxal 5'-phosphate + L-glutamate + phosphate + 3 H2O + H(+) [RHEA:31507]
  L-glutamine + H2O = L-glutamate + NH4(+) [RHEA:15889]
